Capsule polysaccharide biosynthesis in Fructilactobacillus sanfranciscensis TMW 1.1304

Class: Capsule biogenesis. Proteins placed by automatic annotation (unreviewed entries).

Member: non-specific protein-tyrosine kinase (EC 2.7.10.2). Genes: capB (LSA_12710, G2KUP1)
  L-tyrosyl-[protein] + ATP = O-phospho-L-tyrosyl-[protein] + ADP + H(+) [RHEA:10596]
